serotonin and melatonin biosynthesis

Organism: Salvia miltiorrhiza Bunge
Source: RedsageCyc enzyme list, placed on PMN pathways by enzyme name (computationally predicted pathway/genome database)

Identifier: PWY-6030
Pathway class: Hormone, Neurotransmitter, and Signaling Molecule Biosynthesis
Evidence in the reference record: computational

Summary (from the reference record of this pathway):
Background Serotonin and melatonin are both derived from the amino acid L-tryptophan. Serotonin is a monoamine neurotransmitter found in the CNS and gut. In the CNS, it is causally involved in the regulation of mood, sleep, appetite, memory and learning [PMID 16615082]. Modulation of serotonin at synapses is the modus operandi of several classes of antidepressants. Serotonin in the periphery is expressed in the enterochromaffin cells of the gastrointestinal tract and regulates gut motility. Released from the enterochromaffin cells, it is taken up by platelets and plays a role in primary homeostasis and cell mediated immune responses [PMID 19630576]. Circulating serotonin derived from peripheral tissues is primarily metabolized in the liver to 5-hydroxyindole acetate, which is excreted in the urine, see serotonin degradation. Melatonin is a hormone regulating a number of different physiological functions including sleep induction, circadian rhythm, oxidative stress and immune response [PMID 9674691]. It is synthesized nocturnally in the pineal gland [PMID 20478436]. About this Pathway The biosynthesis of serotonin and melatonin utilize some common reactions starting from L-tryptophan. Tryptophan hydroxylase catalyzes the rate-limiting step of serotonin biosynthesis, the oxidation of L-tryptophan to 5-hydroxy-L-tryptophan [PMID 12379098]. The reaction, which occurs in the presence of molecular oxygen, requires tetrahydrobiopterin as a cofactor. Aromatic L-amino-acid decarboxylase is a pyridoxal 5-phosphate (PLP)-dependent enzyme that catalyzes the decarboxylation of 5-hydroxy-L-tryptophan to the indoleamine serotonin [PMID 1540578]. Serotonin N-acetyltransferase catalyzes the N-acetylation of serotonin to N-acetylserotonin, the rate-limiting step in melatonin synthesis. It is this enzyme which controls the circadian rhythm of melatonin production by the pineal gland. In all vertebrates, enzyme activity is highest at night time and activity decreases very rapidly upon exposure to light [PMID 9238858]. Rhythms in the mammalian pineal gland are set by afferent information derived from the endogenous clock in the hypothalamic suprachiasmatic nucleus (SCN). Acetylserotonin O-methyltransferase is the last enzyme of the melatonin biosynthesis pathway, catalyzing the transfer of a methyl group from S-adenosyl-L-methionine onto N-acetyl-serotonin, to produce melatonin. Melatonin levels are under strong genetic influence and have heterogeneous expression among individuals [PMID 21517957]. Abnormal melatonin synthesis has been reported as a risk factor for a variety of medical conditions, such as diabetes and psychiatric disorders [PMID 18516223].

Steps:
1. (6R)-L-erythro-5,6,7,8-tetrahydrobiopterin + L-tryptophan + dioxygen => 5-hydroxy-L-tryptophan + 4a-hydroxy-L-erythro-5,6,7,8-tetrahydrobiopterin (EC 1.14.16.4; TRYPTOPHAN-5-MONOOXYGENASE-RXN)
   no enzyme is linked to this step in the database
2. 5-hydroxy-L-tryptophan + H+ => serotonin + CO2 (EC 4.1.1.28; RXN3DJ-170)
   no enzyme is linked to this step in the database
3. acetyl-CoA + serotonin => H+ + coenzyme A + N-acetyl-serotonin (EC 2.3.1.87; RXN3DJ-35528)
   no enzyme is linked to this step in the database
4. S-adenosyl-L-methionine + N-acetyl-serotonin => H+ + S-adenosyl-L-homocysteine + melatonin (EC 2.1.1.4; ACETYLSEROTONIN-O-METHYLTRANSFERASE-RXN)
   enzyme: hydroxyindole O-methyltransferase, encoded by SMIL_00006086, SMIL_00014648

Genes (2): SMIL_00006086, SMIL_00014648
